Pentose and glucuronate interconversions - Kaistella antarctica
KEGG pathway cant00040
Organism: Kaistella antarctica (Prokaryotes > Bacteria > Bacteroidota > Kaistella)
Genes are placed on KEGG's reference pathway by orthology. The organism may not use every step.
Only part of this genome's gene assignments is listed here.
Class: Metabolism > Carbohydrate metabolism

[Reactions]
* UDP-glucose <=> UDP-glucuronate. UDP-glucose + H2O + 2 NAD+ <=> UDP-glucuronate + 2 NADH + 2 H+ (R00286, EC 1.1.1.22). Catalysed by UDPglucose 6-dehydrogenase: ugd (NCTC13489_01588), tuaD_2 (NCTC13489_01874).
* D-Ribulose 5-phosphate <=> D-Xylulose 5-phosphate (R01529, EC 5.1.3.1). Catalysed by ribulose-phosphate 3-epimerase: rpe (NCTC13489_00792).
